Tetrahydrobiopterin biosynthesis in Rhipidura dahli

Class: Cofactor biosynthesis. Proteins placed by automatic annotation (unreviewed entries).

Other members. Genes: Pts (RHIDAH_R10980, A0A7K9VYF8)
